# Sfpq
Organism: Rattus norvegicus (translated from human by orthology)
Identifier: Q4KM71

Regulation collected from pathway and interaction resources:
1. Phosphorylation at Tyr589 by Src [PhosphoSite]